IMP biosynthesis via de novo pathway in Amylolactobacillus amylophilus DSM 20533 = JCM 1125

Class: Purine metabolism. Proteins placed by automatic annotation (unreviewed entries).

Sub-pathway: 5-amino-1-(5-phospho-D-ribosyl)imidazole-4-carboxamide from 5-amino-1-(5-phospho-D-ribosyl)imidazole-4-carboxylate
Step 2 of 2: adenylosuccinate lyase (EC 4.3.2.2). Genes: FD40_GL000127 (A0A0R1YKW4)
  (2S)-2-[5-amino-1-(5-phospho-beta-D-ribosyl)imidazole-4-carboxamido]succinate = 5-amino-1-(5-phospho-beta-D-ribosyl)imidazole-4-carboxamide + fumarate [RHEA:23920]
  N(6)-(1,2-dicarboxyethyl)-AMP = fumarate + AMP [RHEA:16853]

Not placed at a step:
Other members. Genes: LA20533_03830 (A0A1L6XBX2)
